Glutathione biosynthesis in Sphingorhabdus contaminans

Class: Sulfur metabolism. Proteins placed by automatic annotation (unreviewed entries).

Sub-pathway: glutathione from L-cysteine and L-glutamate
Step 2 of 2: glutathione synthase (EC 6.3.2.3). Genes: gshB (FOM92_01165, A0A553WHB5)
  gamma-L-glutamyl-L-cysteine + glycine + ATP = glutathione + ADP + phosphate + H(+) [RHEA:13557]
